phaeogem Pleurocladia lacustris: L-citrulline biosynthesis
Organism: Pleurocladia lacustris
7 reactions and 7 genes.

- H2O + L-arginine <-> urea + L-ornithine in the cytosol. L-Arginine amidinohydrolase, encoded by P_lacustris_contig29_8354_1.
- L-ornithine + carbamoyl phosphate <-> H+ + L-citrulline + phosphate in the cytosol. Carbamoyl-phosphate:L-ornithine carbamoyltransferase, encoded by (P_lacustris_contig294_8443_1) or (P_lacustris_contig633_12899_1).
- L-ornithine + 2-oxoglutarate <-> L-glutamate + L-glutamate-5-semialdehyde in the cytosol. Ornithine--oxo-glutarate aminotransferase, encoded by P_lacustris_contig1366_2588_1.
- L-glutamate + ATP -> γ-L-glutamyl 5-phosphate + ADP in the cytosol. ATP:L-glutamate 5-phosphotransferase, encoded by (P_lacustris_contig588_12360_1) or (P_lacustris_contig1649_4141_1).
- γ-L-glutamyl 5-phosphate + NADPH + H+ -> L-glutamate-5-semialdehyde + phosphate + NADP+ in the cytosol. L-Glutamate-5-semialdehyde:NADP+ 5-oxidoreductase (phosphorylationg), encoded by P_lacustris_contig1649_4141_1.
- H+ + H2O + (S)-1-pyrroline-5-carboxylate <-> L-glutamate-5-semialdehyde in the cytosol. L-glutamate 5-semialdehyde dehydratase (spontaneous), no gene assigned.
- L-proline + an electron-transfer quinone -> an electron-transfer quinol + H+ + (S)-1-pyrroline-5-carboxylate in the cytosol. RXN-14903, encoded by P_lacustris_contig1886_5186_1.